Chorismate biosynthesis in Promineifilum breve (SeqCode)

Class: Metabolic intermediate biosynthesis. Proteins placed by automatic annotation (unreviewed entries).

Sub-pathway: chorismate from D-erythrose 4-phosphate and phosphoenolpyruvate
Step 2 of 7: 3-dehydroquinate synthase (EC 4.2.3.4); shikimate kinase (EC 2.7.1.71). Genes: aroB (CFX0092_A1950, A0A160T448)
  7-phospho-2-dehydro-3-deoxy-D-arabino-heptonate = 3-dehydroquinate + phosphate [RHEA:21968]
  shikimate + ATP = 3-phosphoshikimate + ADP + H(+) [RHEA:13121]
Step 3 of 7: 3-dehydroquinate dehydratase (EC 4.2.1.10). Genes: aroQ (CFX0092_A1951, A0A160T3D3)
  3-dehydroquinate = 3-dehydroshikimate + H2O [RHEA:21096]
Step 4 of 7: shikimate dehydrogenase (NADP(+)) (EC 1.1.1.25). Genes: aroE (CFX0092_A2769, A0A161K3G6)
  shikimate + NADP(+) = 3-dehydroshikimate + NADPH + H(+) [RHEA:17737]
Step 6 of 7: 3-phosphoshikimate 1-carboxyvinyltransferase (EC 2.5.1.19). Genes: aroA (CFX0092_A0938, A0A160SZI1)
  3-phosphoshikimate + phosphoenolpyruvate = 5-O-(1-carboxyvinyl)-3-phosphoshikimate + phosphate [RHEA:21256]
